Protoporphyrin-IX biosynthesis in Clostridioides difficile 630

Class: Porphyrin-containing compound metabolism. Proteins placed by automatic annotation (unreviewed entries).

Sub-pathway: coproporphyrinogen-III from 5-aminolevulinate
Step 1 of 4: porphobilinogen synthase (EC 4.2.1.24). Genes: hemB (CD630_34190, Q180R7)
  2 5-aminolevulinate = porphobilinogen + 2 H2O + H(+) [RHEA:24064]
